EMBL GEMs Thioploca ingrica: Folate biosynthesis
Organism: Thioploca ingrica
3 reactions and 2 genes.
The model file names no subsystems; reactions are grouped by the subsystem or pathway that their identifiers have in BiGG, VMH, KEGG or MetaCyc, so a group may be only a fragment of its pathway.

reaction | equation | compartment | EC | gene rule | PMID
DHNPA_1: Dihydroneopterin aldolase | Dihydroneopterin => Glycolaldehyde + 2 Amino 4 hydroxy 6 hydroxymethyl 7 8 dihydropteridine | cytosol | - | - | -
DHPS: Dihydropteroate synthase | 4-Aminobenzoate + 2 Amino 4 hydroxy 6 hydroxymethyl 7 8 dihydropteridine => Dihydropteroate + H2O | cytosol | - | WP_083942729.1 | -
PABB | Chorismate + Ammonium => 4-amino-4-deoxychorismate + H2O | cytosol | 2.6.1.85 | WP_045475613.1 | -

Genes: WP_083942729.1, WP_045475613.1